A KEGG organism pathway
Organism: Aureibacter tunicatorum (Prokaryotes > Bacteria > Bacteroidota > Aureibacter)
Derived from the reference map by orthology, which does not show that the pathway is active here.

## Genes
- secY (AUTU_04970): protein translocase subunit SecY [K03076]
- AUTU_04640: hypothetical protein [K03073]
- secG (AUTU_22210): preprotein translocase subunit SecG [K03075]
- AUTU_34650: protein translocase subunit SecDF [K12257]
- AUTU_29210: preprotein translocase subunit YajC [K03210]
- yidC (AUTU_15760): membrane protein insertase YidC [K03217]
- secA (AUTU_01220): protein translocase subunit SecA [K03070; EC 7.4.2.8]
- ffh (AUTU_10580): signal recognition particle protein [K03106; EC 3.6.5.4]
- ftsY (AUTU_06690): signal recognition particle receptor FtsY [K03110]
- AUTU_02470: hypothetical protein [K03116]
- tatC (AUTU_02020): Sec-independent protein translocase protein TatC [K03118]
- AUTU_18000: hypothetical protein [K03100; EC 3.4.21.89]
- lspA (AUTU_01620): lipoprotein signal peptidase [K03101; EC 3.4.23.36]

This pathway is Protein export - Aureibacter tunicatorum.
KEGG pathway atk03060
Class: Genetic Information Processing > Folding, sorting and degradation

The protein export is the active transport of proteins from the cytoplasm to the exterior of the cell, or to the periplasmic compartment in Gram-negative bacteria. The sec dependent pathway is the general protein export system that transports newly synthesized proteins into or across the cell membrane. The translocation channel is formed from a conserved trimeric membrane protein complex, called the Sec61/SecY complex. The twin-arginine translocation (Tat) pathway is another protein transport system that transports folded proteins in bacteria, archaea, and chloroplasts. Many Tat systems comprise three functionally different membrane proteins, TatA, TatB, and TatC, but TatA and TatE seem to have overlapping functions, with TatA having by far the more important role.
